Vps13a
Organism: Mus musculus (translated from human by orthology)
Evidence: text mining, prediction, high-throughput screens or automatic expansion of pathway diagrams; not curated as such by hand
Identifier: Q5H8C4
Protein name: Intermembrane lipid transfer protein VPS13A

Text-mined or predicted regulation:
Transcription factors without a cited paper, each regulates transcription of Vps13a: Ctcf, E2f4, Egr1, Ets1, Gata3, Hnf4a, Mitf, Runx1, Spi1, Tfap2c [PAZAR, DoRothEA confidence D]; Foxa1 [ENCODE-proximal, PAZAR, DoRothEA confidence D]; Foxa2 [ENCODE-proximal]; Foxp1, Gata2 [PAZAR, ReMap, DoRothEA confidence B]; Gtf2b, Hoxb13, Mafb, Ncoa3, Satb1, Tp63, Tp73, Vdr [ReMap, DoRothEA confidence D]; Nanog [HOCOMOCO, ReMap, DoRothEA confidence C]